UDP-alpha-D-glucuronate biosynthesis in Sphaerochaeta globosa str. Buddy

Class: Nucleotide-sugar biosynthesis. Proteins placed by automatic annotation (unreviewed entries).

Sub-pathway: UDP-alpha-D-glucuronate from UDP-alpha-D-glucose
Step 1 of 1: UDP-glucose 6-dehydrogenase (EC 1.1.1.22). Genes: SpiBuddy_0420 (F0RXX8)
  UDP-alpha-D-glucose + 2 NAD(+) + H2O = UDP-alpha-D-glucuronate + 2 NADH + 3 H(+) [RHEA:23596]
